AMP biosynthesis via salvage pathway in Pseudonocardia kunmingensis

Class: Purine metabolism. Proteins placed by automatic annotation (unreviewed entries).

Sub-pathway: AMP from ADP
Step 1 of 1: adenylate kinase (EC 2.7.4.3). Genes: adk (FB558_2196, A0A543E1D7)
  AMP + ATP = 2 ADP [RHEA:12973]

Sub-pathway: AMP from adenine
Step 1 of 1: adenine phosphoribosyltransferase (EC 2.4.2.7). Genes: apt (FB558_7157, A0A543D4H9)
  AMP + diphosphate = 5-phospho-alpha-D-ribose 1-diphosphate + adenine [RHEA:16609]
